Lipoprotein biosynthesis (diacylglyceryl transfer) in Thalassovita mangrovi

Class: Protein modification. Proteins placed by automatic annotation (unreviewed entries).

Member: phosphatidylglycerol--prolipoprotein diacylglyceryl transferase (EC 2.5.1.145). Genes: lgt (GR167_15335, A0A6L8LKW7)
  L-cysteinyl-[prolipoprotein] + a 1,2-diacyl-sn-glycero-3-phospho-(1'-sn-glycerol) = an S-1,2-diacyl-sn-glyceryl-L-cysteinyl-[prolipoprotein] + sn-glycerol 1-phosphate + H(+) [RHEA:56712]
